Organism: Salinicola corii. Proteins placed by automatic annotation (unreviewed entries).

Other members. Genes: F0A16_17515 (A0A640WBT2), mdoH (F0A16_17520, A0A640WD37), F0A16_10460 (A0A640WDU6)

Pathway: osmoregulated periplasmic glucan (OPG) biosynthesis (glycan metabolism) in Salinicola corii.
